A KEGG organism pathway
Organism: Pectobacterium versatile (Prokaryotes > Bacteria > Enterobacteria > Pectobacterium)
Projected from a reference pathway through KEGG orthologs, so not all of it need apply to this organism.

## Reaction sequence 1
(1) Phosphatidate => CDP-diacylglycerol. CTP + Phosphatidate <=> Diphosphate + CDP-diacylglycerol (R01799, EC 2.7.7.41). Catalysed by phosphatidate cytidylyltransferase: cdsA (OA04_10930).
(2) CDP-diacylglycerol => Phosphatidylserine. CDP-diacylglycerol + L-Serine <=> CMP + Phosphatidylserine (R01800, EC 2.7.8.8). Catalysed by CDP-diacylglycerol---serine O-phosphatidyltransferase: pssA (OA04_36010).
(3) Phosphatidylserine => Phosphatidylethanolamine. Phosphatidylserine <=> Phosphatidylethanolamine + CO2 (R02055, EC 4.1.1.65). Catalysed by phosphatidylserine decarboxylase: psd (OA04_40100).

## Further reactions
1,2-Diacyl-sn-glycerol => Phosphatidate. ATP + 1,2-Diacyl-sn-glycerol <=> ADP + Phosphatidate (R02240, EC 2.7.1.107). Catalysed by diacylglycerol kinase (ATP): dgkA (OA04_05930).
Phosphatidylcholine => 1-Acyl-sn-glycero-3-phosphocholine. Phosphatidylcholine + H2O <=> 1-Acyl-sn-glycero-3-phosphocholine + Fatty acid (R01315, EC 3.1.1.4). Catalysed by phospholipase A1/A2: pldA (OA04_42290).
Phosphatidylcholine => 2-Acyl-sn-glycero-3-phosphocholine. Phosphatidylcholine + H2O <=> 2-Acyl-sn-glycero-3-phosphocholine + Fatty acid (R01316, EC 3.1.1.32). Catalysed by phospholipase A1/A2: pldA.
sn-Glycero-3-phosphocholine => sn-Glycerol 3-phosphate + Choline. sn-Glycero-3-phosphocholine + H2O <=> Choline + sn-Glycerol 3-phosphate (R01030, EC 3.1.4.46). Catalysed by glycerophosphoryl diester phosphodiesterase: OA04_23800, glpQ (OA04_42230), ugpQ (OA04_43950).
sn-Glycerol 3-phosphate <=> Glycerone phosphate. sn-Glycerol 3-phosphate + NAD+ <=> Glycerone phosphate + NADH + H+ (R00842, EC 1.1.1.94). Catalysed by glycerol-3-phosphate dehydrogenase (NAD(P)+): gpsA (OA04_01910).
1-Acyl-sn-glycerol 3-phosphate => Phosphatidate. Phosphatidate + CoA <=> 1-Acyl-sn-glycerol 3-phosphate + Acyl-CoA (R02241, EC 2.3.1.51). Catalysed by 1-acyl-sn-glycerol-3-phosphate acyltransferase: plsC (OA04_03860).
sn-Glycerol 3-phosphate <=> Glycerone phosphate. sn-Glycerol 3-phosphate + NADP+ <=> Glycerone phosphate + NADPH + H+ (R00844, EC 1.1.1.94). Catalysed by glycerol-3-phosphate dehydrogenase (NAD(P)+): gpsA.
sn-Glycerol 3-phosphate <=> Glycerone phosphate. sn-Glycerol 3-phosphate + FAD <=> Glycerone phosphate + FADH2 (R00848, EC 1.1.5.3). Catalysed by glycerol-3-phosphate dehydrogenase: glpD (OA04_41980), glpA (OA04_42210); glycerol-3-phosphate dehydrogenase subunit B: glpB (OA04_42200); glycerol-3-phosphate dehydrogenase subunit C: glpC (OA04_42190).
sn-Glycerol 3-phosphate => 1-Acyl-sn-glycerol 3-phosphate. sn-Glycerol 3-phosphate + Acyl-CoA <=> 1-Acyl-sn-glycerol 3-phosphate + CoA (R00851, EC 2.3.1.15). Catalysed by glycerol-3-phosphate O-acyltransferase: plsB (OA04_05920).
sn-Glycerol 3-phosphate => 1-Acyl-sn-glycerol 3-phosphate. Acyl phosphate + sn-Glycerol 3-phosphate <=> 1-Acyl-sn-glycerol 3-phosphate + Orthophosphate (R12241, EC 2.3.1.275). Catalysed by acyl phosphate:glycerol-3-phosphate acyltransferase: plsY (OA04_36800).
Phosphatidylserine => 2-Acyl-sn-glycero-3-phosphoserine. Phosphatidylserine + H2O <=> 2-Acyl-sn-glycero-3-phosphoserine + Fatty acid (R04034, EC 3.1.1.32). Catalysed by phospholipase A1/A2: pldA.
Phosphatidylethanolamine => 1-Acyl-sn-glycero-3-phosphoethanolamine. Phosphatidylethanolamine + H2O <=> 1-Acyl-sn-glycero-3-phosphoethanolamine + Fatty acid (R02053, EC 3.1.1.4). Catalysed by phospholipase A1/A2: pldA.
sn-Glycero-3-phosphoethanolamine => Ethanolamine + sn-Glycerol 3-phosphate. sn-Glycero-3-phosphoethanolamine + H2O <=> Ethanolamine + sn-Glycerol 3-phosphate (R01470, EC 3.1.4.46). Catalysed by glycerophosphoryl diester phosphodiesterase: OA04_23800, glpQ, ugpQ.
Phosphatidylethanolamine => 2-Acyl-sn-glycero-3-phosphoethanolamine. Phosphatidylethanolamine + H2O <=> 2-Acyl-sn-glycero-3-phosphoethanolamine + Fatty acid (R02054, EC 3.1.1.32). Catalysed by phospholipase A1/A2: pldA.
2-Acyl-sn-glycero-3-phosphoethanolamine => Phosphatidylethanolamine. Acyl-[acyl-carrier protein] + 2-Acyl-sn-glycero-3-phosphoethanolamine <=> Acyl-carrier protein + Phosphatidylethanolamine (R04864, EC 2.3.1.40). Catalysed by acyl-[acyl-carrier-protein]-phospholipid O-acyltransferase / long-chain-fatty-acid--[acyl-carrier-protein] ligase: aas (OA04_37290).
CDP-diacylglycerol => Phosphatidate. CDP-diacylglycerol + H2O <=> CMP + Phosphatidate (R01797, EC 3.6.1.26). Catalysed by CDP-diacylglycerol pyrophosphatase: cdh (OA04_28440).
CDP-diacylglycerol => Phosphatidylglycerophosphate. CDP-diacylglycerol + sn-Glycerol 3-phosphate <=> CMP + Phosphatidylglycerophosphate (R01801, EC 2.7.8.5). Catalysed by CDP-diacylglycerol---glycerol-3-phosphate 3-phosphatidyltransferase: pgsA (OA04_16090).
Phosphatidylglycerophosphate => Phosphatidylglycerol. Phosphatidylglycerophosphate + H2O <=> Phosphatidylglycerol + Orthophosphate (R02029, EC 3.1.3.27). Catalysed by phosphatidylglycerophosphatase A: pgpA (OA04_11770); phosphatidylglycerophosphatase B: pgpB (OA04_18890); phosphatidylglycerophosphatase C: pgpC (OA04_33430).
Phosphatidylglycerol => Cardiolipin. 2 Phosphatidylglycerol <=> Cardiolipin + Glycerol (R07390, EC 2.7.8.-). Catalysed by cardiolipin synthase A/B: clsA (OA04_22660).

## Other genes on the map
pldB (OA04_42250): lysophospholipase L2 [K01048; EC 3.1.1.5]

Name of this pathway: Glycerophospholipid metabolism - Pectobacterium versatile
KEGG pathway pvz00564
Class: Metabolism > Lipid metabolism

## Modules complete in this genome
Phosphatidylethanolamine (PE) biosynthesis, PA => PS => PE (M00093)
